Regulon: SapurV1A.2062s0030 targets
Species: Salix purpurea
Database: PlantRegMap
Method: promoter motif matches that lie in conserved elements or pass the FunTFBS conservation filter

Targets with a functional binding site (FunTFBS) (76):
SapurV1A.0202s0390, SapurV1A.0711s0110, SapurV1A.0017s0330, SapurV1A.0253s0080, SapurV1A.0056s0790, SapurV1A.0379s0330, SapurV1A.0206s0020, SapurV1A.1030s0090, SapurV1A.0432s0040, SapurV1A.0815s0050, SapurV1A.0233s0050, SapurV1A.0033s0160, SapurV1A.0065s0600, SapurV1A.0292s0060, SapurV1A.0025s0820, SapurV1A.0804s0090, SapurV1A.0001s1610, SapurV1A.0243s0240, SapurV1A.1122s0080, SapurV1A.0332s0260, SapurV1A.0434s0030, SapurV1A.0786s0020, SapurV1A.1160s0060, SapurV1A.1662s0010, SapurV1A.0010s0690,
SapurV1A.0059s0360, SapurV1A.2600s0010, SapurV1A.0957s0070, SapurV1A.0033s0220, SapurV1A.0098s0520, SapurV1A.2062s0030, SapurV1A.0140s0150, SapurV1A.0312s0040, SapurV1A.0026s0190, SapurV1A.0359s0200, SapurV1A.1220s0070, SapurV1A.1182s0060, SapurV1A.0139s0520, SapurV1A.0082s0330, SapurV1A.0025s0340, SapurV1A.0081s0590, SapurV1A.0149s0420, SapurV1A.0453s0020, SapurV1A.1064s0080, SapurV1A.0122s0400, SapurV1A.0006s0860, SapurV1A.0345s0020, SapurV1A.0027s0870, SapurV1A.0767s0040, SapurV1A.0230s0230,
SapurV1A.1081s0110, SapurV1A.0239s0380, SapurV1A.0230s0240, SapurV1A.0266s0100, SapurV1A.0422s0150, SapurV1A.0037s0710, SapurV1A.0072s0430, SapurV1A.2003s0070, SapurV1A.0077s0390, SapurV1A.0727s0100, SapurV1A.0051s0270, SapurV1A.0586s0080, SapurV1A.3052s0020, SapurV1A.0123s0260, SapurV1A.0323s0180, SapurV1A.0363s0160, SapurV1A.1592s0030, SapurV1A.0907s0070, SapurV1A.0884s0020, SapurV1A.0130s0400, SapurV1A.2583s0010, SapurV1A.0011s0050, SapurV1A.0008s0630, SapurV1A.0850s0050, SapurV1A.0019s0880,
SapurV1A.0231s0030

Targets with a motif in a conserved element (220):
SapurV1A.0002s0480, SapurV1A.0003s0870, SapurV1A.0005s0690, SapurV1A.0005s1230, SapurV1A.0006s0850, SapurV1A.0007s0940, SapurV1A.0010s0600, SapurV1A.0010s0710, SapurV1A.0010s0820, SapurV1A.0013s0030, SapurV1A.0013s0760, SapurV1A.0014s1180, SapurV1A.0015s0760, SapurV1A.0016s0130, SapurV1A.0016s0770, SapurV1A.0018s0200, SapurV1A.0022s0640, SapurV1A.0023s0240, SapurV1A.0025s0300, SapurV1A.0029s0020, SapurV1A.0029s0030, SapurV1A.0029s0260, SapurV1A.0030s0330, SapurV1A.0031s0110, SapurV1A.0036s1000,
SapurV1A.0037s0370, SapurV1A.0038s0180, SapurV1A.0039s0360, SapurV1A.0039s0370, SapurV1A.0040s0210, SapurV1A.0041s0070, SapurV1A.0042s0180, SapurV1A.0045s0110, SapurV1A.0045s0250, SapurV1A.0051s0030, SapurV1A.0051s0490, SapurV1A.0052s0080, SapurV1A.0054s0270, SapurV1A.0057s0620, SapurV1A.0060s0520, SapurV1A.0060s0700, SapurV1A.0067s0420, SapurV1A.0069s0020, SapurV1A.0070s0180, SapurV1A.0071s0440, SapurV1A.0072s0230, SapurV1A.0073s0220, SapurV1A.0073s0440, SapurV1A.0076s0380, SapurV1A.0076s0390,
SapurV1A.0077s0410, SapurV1A.0083s0060, SapurV1A.0091s0110, SapurV1A.0093s0410, SapurV1A.0094s0240, SapurV1A.0095s0630, SapurV1A.0096s0330, SapurV1A.0099s0140, SapurV1A.0101s0330, SapurV1A.0103s0110, SapurV1A.0113s0310, SapurV1A.0117s0310, SapurV1A.0119s0040, SapurV1A.0120s0270, SapurV1A.0126s0140, SapurV1A.0128s0390, SapurV1A.0130s0320, SapurV1A.0131s0090, SapurV1A.0133s0170, SapurV1A.0133s0230, SapurV1A.0135s0330, SapurV1A.0155s0230, SapurV1A.0166s0340, SapurV1A.0166s0470, SapurV1A.0175s0060,
SapurV1A.0176s0200, SapurV1A.0177s0230, SapurV1A.0178s0150, SapurV1A.0179s0040, SapurV1A.0189s0300, SapurV1A.0189s0310, SapurV1A.0189s0330, SapurV1A.0196s0400, SapurV1A.0198s0080, SapurV1A.0199s0090, SapurV1A.0200s0050, SapurV1A.0201s0240, SapurV1A.0201s0260, SapurV1A.0202s0300, SapurV1A.0205s0180, SapurV1A.0206s0420, SapurV1A.0216s0370, SapurV1A.0218s0510, SapurV1A.0218s0520, SapurV1A.0221s0080, SapurV1A.0226s0110, SapurV1A.0233s0370, SapurV1A.0236s0230, SapurV1A.0239s0400, SapurV1A.0240s0020,
SapurV1A.0242s0170, SapurV1A.0250s0150, SapurV1A.0264s0330, SapurV1A.0269s0130, SapurV1A.0271s0290, SapurV1A.0280s0160, SapurV1A.0280s0170, SapurV1A.0281s0120, SapurV1A.0289s0270, SapurV1A.0316s0160, SapurV1A.0319s0110, SapurV1A.0319s0120, SapurV1A.0320s0030, SapurV1A.0338s0160, SapurV1A.0341s0070, SapurV1A.0345s0070, SapurV1A.0352s0190, SapurV1A.0361s0040, SapurV1A.0364s0100, SapurV1A.0365s0200, SapurV1A.0368s0330, SapurV1A.0369s0440, SapurV1A.0376s0280, SapurV1A.0377s0160, SapurV1A.0381s0180,
SapurV1A.0389s0020, SapurV1A.0427s0080, SapurV1A.0429s0180, SapurV1A.0450s0190, SapurV1A.0461s0030, SapurV1A.0482s0070, SapurV1A.0490s0020, SapurV1A.0499s0200, SapurV1A.0504s0010, SapurV1A.0507s0090, SapurV1A.0507s0100, SapurV1A.0515s0060, SapurV1A.0516s0050, SapurV1A.0516s0060, SapurV1A.0521s0140, SapurV1A.0533s0320, SapurV1A.0534s0120, SapurV1A.0536s0060, SapurV1A.0541s0050, SapurV1A.0542s0130, SapurV1A.0553s0120, SapurV1A.0594s0120, SapurV1A.0608s0090, SapurV1A.0643s0040, SapurV1A.0650s0030,
SapurV1A.0650s0090, SapurV1A.0657s0150, SapurV1A.0661s0150, SapurV1A.0673s0090, SapurV1A.0673s0140, SapurV1A.0712s0100, SapurV1A.0720s0200, SapurV1A.0727s0130, SapurV1A.0734s0030, SapurV1A.0740s0040, SapurV1A.0755s0200, SapurV1A.0768s0090, SapurV1A.0836s0110, SapurV1A.0841s0020, SapurV1A.0863s0070, SapurV1A.0907s0100, SapurV1A.0923s0200, SapurV1A.0925s0060, SapurV1A.0957s0060, SapurV1A.0968s0020, SapurV1A.0984s0050, SapurV1A.1017s0080, SapurV1A.1096s0050, SapurV1A.1167s0070, SapurV1A.1169s0030,
SapurV1A.1173s0110, SapurV1A.1249s0080, SapurV1A.1289s0040, SapurV1A.1302s0010, SapurV1A.1322s0010, SapurV1A.1412s0080, SapurV1A.1463s0030, SapurV1A.1488s0030, SapurV1A.1538s0020, SapurV1A.1549s0040, SapurV1A.1564s0060, SapurV1A.1568s0020, SapurV1A.1579s0050, SapurV1A.1722s0010, SapurV1A.1759s0030, SapurV1A.1781s0030, SapurV1A.1800s0050, SapurV1A.1801s0030, SapurV1A.1875s0010, SapurV1A.1879s0010, SapurV1A.1897s0010, SapurV1A.2108s0020, SapurV1A.2110s0010, SapurV1A.2122s0030, SapurV1A.2187s0020,
SapurV1A.2217s0020, SapurV1A.2291s0010, SapurV1A.2317s0030, SapurV1A.2332s0010, SapurV1A.2357s0020, SapurV1A.2558s0010, SapurV1A.2581s0030, SapurV1A.2600s0030, SapurV1A.2616s0020, SapurV1A.2723s0010, SapurV1A.2746s0020, SapurV1A.2916s0010, SapurV1A.2967s0040, SapurV1A.2969s0010, SapurV1A.3352s0020, SapurV1A.3590s0010, SapurV1A.3767s0010, SapurV1A.3804s0010, SapurV1A.3957s0020, SapurV1A.4177s0010
